Peptidoglycan biosynthesis in Aureimonas phyllosphaerae

Class: Cell wall biogenesis. Proteins placed by automatic annotation (unreviewed entries).

Member: D-alanine--D-alanine ligase (EC 6.3.2.4). Genes: ddl (GGR05_000475, A0A7W6FSP5)
  2 D-alanine + ATP = D-alanyl-D-alanine + ADP + phosphate + H(+) [RHEA:11224]
Member: UDP-N-acetylmuramate dehydrogenase (EC 1.3.1.98). Genes: murB (GGR05_000470, A0A7W6BQV6)
  UDP-N-acetyl-alpha-D-muramate + NADP(+) = UDP-N-acetyl-3-O-(1-carboxyvinyl)-alpha-D-glucosamine + NADPH + H(+) [RHEA:12248]
Member: glutamate racemase (EC 5.1.1.3). Genes: murI (GGR05_001372, A0A7W6BSI6)
  L-glutamate = D-glutamate [RHEA:12813]
Member: UDP-N-acetylmuramoyl-L-alanine--D-glutamate ligase (EC 6.3.2.9). Genes: murD (GGR05_000466, A0A7W6BQD5)
  UDP-N-acetyl-alpha-D-muramoyl-L-alanine + D-glutamate + ATP = UDP-N-acetyl-alpha-D-muramoyl-L-alanyl-D-glutamate + ADP + phosphate + H(+) [RHEA:16429]
Member: UDP-N-acetylglucosamine 1-carboxyvinyltransferase (EC 2.5.1.7). Genes: murA (GGR05_002080, A0A7W6BTA8)
  phosphoenolpyruvate + UDP-N-acetyl-alpha-D-glucosamine = UDP-N-acetyl-3-O-(1-carboxyvinyl)-alpha-D-glucosamine + phosphate [RHEA:18681]
Member: UDP-N-acetylmuramate--L-alanine ligase (EC 6.3.2.8). Genes: murC (GGR05_000469, A0A7W6BLU3)
  UDP-N-acetyl-alpha-D-muramate + L-alanine + ATP = UDP-N-acetyl-alpha-D-muramoyl-L-alanine + ADP + phosphate + H(+) [RHEA:23372]
Member: UDP-N-acetylmuramoyl-L-alanyl-D-glutamate--2,6-diaminopimelate ligase (EC 6.3.2.13). Genes: murE (GGR05_000463, A0A7W6FTU3)
  UDP-N-acetyl-alpha-D-muramoyl-L-alanyl-D-glutamate + meso-2,6-diaminopimelate + ATP = UDP-N-acetyl-alpha-D-muramoyl-L-alanyl-gamma-D-glutamyl-meso-2,6-diaminopimelate + ADP + phosphate + H(+) [RHEA:23676]
Member: peptidoglycan glycosyltransferase (EC 2.4.99.28). Genes: GGR05_001501 (A0A7W6FTT4), GGR05_000598 (A0A7W6FTZ3), GGR05_002859 (A0A7W6FVD4), mtgA (GGR05_004046, A0A7W6FX95)
  [GlcNAc-(1->4)-Mur2Ac(oyl-L-Ala-gamma-D-Glu-L-Lys-D-Ala-D-Ala)](n)-di-trans,octa-cis-undecaprenyl diphosphate + beta-D-GlcNAc-(1->4)-Mur2Ac(oyl-L-Ala-gamma-D-Glu-L-Lys-D-Ala-D-Ala)-di-trans,octa-cis-undecaprenyl diphosphate = [GlcNAc-(1->4)-Mur2Ac(oyl-L-Ala-gamma-D-Glu-L-Lys-D-Ala-D-Ala)](n+1)-di-trans,octa-cis-undecaprenyl diphosphate + di-trans,octa-cis-undecaprenyl diphosphate + H(+) [RHEA:23708]
Member: UDP-N-acetylmuramoyl-tripeptide--D-alanyl-D-alanine ligase (EC 6.3.2.10). Genes: murF (GGR05_000464, A0A7W6FSV2)
  D-alanyl-D-alanine + UDP-N-acetyl-alpha-D-muramoyl-L-alanyl-gamma-D-glutamyl-meso-2,6-diaminopimelate + ATP = UDP-N-acetyl-alpha-D-muramoyl-L-alanyl-gamma-D-glutamyl-meso-2,6-diaminopimeloyl-D-alanyl-D-alanine + ADP + phosphate + H(+) [RHEA:28374]
Member: phospho-N-acetylmuramoyl-pentapeptide-transferase (EC 2.7.8.13). Genes: mraY (GGR05_000465, A0A7W6BLV4)
  UDP-N-acetyl-alpha-D-muramoyl-L-alanyl-gamma-D-glutamyl-meso-2,6-diaminopimeloyl-D-alanyl-D-alanine + di-trans,octa-cis-undecaprenyl phosphate = di-trans,octa-cis-undecaprenyl diphospho-N-acetyl-alpha-D-muramoyl-L-alanyl-D-glutamyl-meso-2,6-diaminopimeloyl-D-alanyl-D-alanine + UMP [RHEA:28386]
Member: undecaprenyldiphospho-muramoylpentapeptide beta-N-acetylglucosaminyltransferase (EC 2.4.1.227). Genes: murG (GGR05_000468, A0A7W6BP62)
  di-trans,octa-cis-undecaprenyl diphospho-N-acetyl-alpha-D-muramoyl-L-alanyl-D-glutamyl-meso-2,6-diaminopimeloyl-D-alanyl-D-alanine + UDP-N-acetyl-alpha-D-glucosamine = di-trans,octa-cis-undecaprenyl diphospho-[N-acetyl-alpha-D-glucosaminyl-(1->4)]-N-acetyl-alpha-D-muramoyl-L-alanyl-D-glutamyl-meso-2,6-diaminopimeloyl-D-alanyl-D-alanine + UDP + H(+) [RHEA:31227]
Other members. Genes: GGR05_000766 (A0A7W6BR01), GGR05_002878 (A0A7W6BRG2), GGR05_001748 (A0A7W6BT66), GGR05_002129 (A0A7W6BTX5), murJ (GGR05_003628, A0A7W6BV40), GGR05_001796 (A0A7W6BZH7), GGR05_004461 (A0A7W6C0R0), GGR05_001302 (A0A7W6FTH3), GGR05_002008 (A0A7W6FU53), GGR05_002976 (A0A7W6FV61), GGR05_002664 (A0A7W6FV68), GGR05_003276 (A0A7W6FVG9), GGR05_002977 (A0A7W6FW84), GGR05_003292 (A0A7W6FWK4)
